Organism: Sinorhizobium glycinis. Proteins placed by automatic annotation (unreviewed entries).

Sub-pathway: 7,8-dihydroneopterin triphosphate from GTP
Step 1 of 1: GTP cyclohydrolase I (EC 3.5.4.16). Genes: folE (AU381_24060, A0A178XGN9)
  GTP + H2O = 7,8-dihydroneopterin 3'-triphosphate + formate + H(+) [RHEA:17473]

Pathway: 7,8-dihydroneopterin triphosphate biosynthesis (cofactor biosynthesis) in Sinorhizobium glycinis.
